Pathway: Lipoic acid metabolism - Neobacillus nitrireducens OS1-33
KEGG pathway nnr00785
Organism: Neobacillus nitrireducens OS1-33 (Prokaryotes > Bacteria > Bacilli > Caryophanales)
The steps and any description are KEGG's general ones. This genome's genes are matched to them by orthology.
Only part of this genome's gene assignments is listed here.
Class: Metabolism > Metabolism of cofactors and vitamins

Glycine cleavage system (module M00621, partly present):
(1) Glycine + Lipoylprotein => [Protein]-S8-aminomethyldihydrolipoyllysine + CO2. Reaction R03425.
(2) [Protein]-S8-aminomethyldihydrolipoyllysine + Tetrahydrofolate <=> Dihydrolipoylprotein + 5,10-Methylenetetrahydrofolate + Ammonia (R04125, EC 2.1.2.10). Catalysed by glycine cleavage system T protein (aminomethyltransferase): gcvT (RCG22_02055), gcvT (RCG22_22725).
(3) Dihydrolipoylprotein <=> Lipoylprotein. Dihydrolipoylprotein + NAD+ <=> Lipoylprotein + NADH + H+ (R03815, EC 1.8.1.4). Catalysed by dihydrolipoyl dehydrogenase: lpdA (RCG22_08445), lpdA (RCG22_23085).
(4) From the substrate of step 2: Glycine + Tetrahydrofolate => Ammonia + 5,10-Methylenetetrahydrofolate. Glycine + Tetrahydrofolate + NAD+ <=> 5,10-Methylenetetrahydrofolate + Ammonia + CO2 + NADH + H+ (R01221, EC 1.4.1.27). Catalysed by dihydrolipoyl dehydrogenase: lpdA; glycine cleavage system T protein (aminomethyltransferase): gcvT.

Further reactions:
- Enzyme N6-(dihydrolipoyl)lysine <=> Enzyme N6-(lipoyl)lysine. Enzyme N6-(dihydrolipoyl)lysine + NAD+ <=> Enzyme N6-(lipoyl)lysine + NADH + H+ (R07618, EC 1.8.1.4). Catalysed by dihydrolipoyl dehydrogenase: lpdA.
